Organism: Pisolithus tinctorius Marx 270. Proteins placed by automatic annotation (unreviewed entries).

Sub-pathway: 2-oxobutanoate from L-threonine
Step 1 of 1: threonine ammonia-lyase (EC 4.3.1.19). Genes: M404DRAFT_256273 (A0A0C3JF48)
  L-threonine = 2-oxobutanoate + NH4(+) [RHEA:22108]

Sub-pathway: L-isoleucine from 2-oxobutanoate
Step 1 of 4: acetolactate synthase (EC 2.2.1.6). Genes: M404DRAFT_998976 (A0A0C3NZU0)
  2 pyruvate + H(+) = (2S)-2-acetolactate + CO2 [RHEA:25249]
Step 3 of 4: dihydroxy-acid dehydratase (EC 4.2.1.9). Genes: M404DRAFT_996137 (A0A0C3PMZ4)
  (2R)-2,3-dihydroxy-3-methylbutanoate = 3-methyl-2-oxobutanoate + H2O [RHEA:24809]
  (2R,3R)-2,3-dihydroxy-3-methylpentanoate = (S)-3-methyl-2-oxopentanoate + H2O [RHEA:27694]
Step 3 of 4: dihydroxy-acid dehydratase (EC 4.2.1.9). Genes: M404DRAFT_956771 (A0A0C3JZP1)
  (2R,3R)-2,3-dihydroxy-3-methylpentanoate = (S)-3-methyl-2-oxopentanoate + H2O [RHEA:27694]
  (2R)-2,3-dihydroxy-3-methylbutanoate = 3-methyl-2-oxobutanoate + H2O [RHEA:24809]

Not placed at a step:
Other members. Genes: M404DRAFT_143261 (A0A0C3P9J5), M404DRAFT_991757 (A0A0C3PLA2)

Pathway: L-isoleucine biosynthesis (amino-acid biosynthesis) in Pisolithus tinctorius Marx 270.
